L-lysine biosynthesis via DAP pathway in Commensalibacter papalotli (ex Servin-Garciduenas et al. 2014)

Class: Amino-acid biosynthesis. Proteins placed by automatic annotation (unreviewed entries).

Sub-pathway: (S)-tetrahydrodipicolinate from L-aspartate
Step 1 of 4: aspartate kinase (EC 2.7.2.4). Genes: COMX_09859 (W7DRG9)
  L-aspartate + ATP = 4-phospho-L-aspartate + ADP [RHEA:23776]
Step 2 of 4: aspartate-semialdehyde dehydrogenase (EC 1.2.1.11). Genes: asd (COMX_07295, W7DSA2)
  L-aspartate 4-semialdehyde + phosphate + NADP(+) = 4-phospho-L-aspartate + NADPH + H(+) [RHEA:24284]
Step 3 of 4: 4-hydroxy-tetrahydrodipicolinate synthase (EC 4.3.3.7). Genes: dapA (COMX_03365, W7DUU8)
  L-aspartate 4-semialdehyde + pyruvate = (2S,4S)-4-hydroxy-2,3,4,5-tetrahydrodipicolinate + H2O + H(+) [RHEA:34171]
Step 4 of 4: 4-hydroxy-tetrahydrodipicolinate reductase (EC 1.17.1.8). Genes: dapB (COMX_08185, W7E4E2)
  (S)-2,3,4,5-tetrahydrodipicolinate + NADP(+) + H2O = (2S,4S)-4-hydroxy-2,3,4,5-tetrahydrodipicolinate + NADPH + H(+) [RHEA:35331]
  (S)-2,3,4,5-tetrahydrodipicolinate + NAD(+) + H2O = (2S,4S)-4-hydroxy-2,3,4,5-tetrahydrodipicolinate + NADH + H(+) [RHEA:35323]

Sub-pathway: LL-2,6-diaminopimelate from (S)-tetrahydrodipicolinate (succinylase route)
Step 1 of 3: 2,3,4,5-tetrahydropyridine-2,6-dicarboxylate N-succinyltransferase (EC 2.3.1.117). Genes: dapD (COMX_04395, W7E1J7)
  (S)-2,3,4,5-tetrahydrodipicolinate + succinyl-CoA + H2O = (S)-2-succinylamino-6-oxoheptanedioate + CoA [RHEA:17325]
Step 3 of 3: succinyl-diaminopimelate desuccinylase (EC 3.5.1.18). Genes: dapE (COMX_04390, W7DXL8)
  N-succinyl-(2S,6S)-2,6-diaminopimelate + H2O = (2S,6S)-2,6-diaminopimelate + succinate [RHEA:22608]

Sub-pathway: DL-2,6-diaminopimelate from LL-2,6-diaminopimelate
Step 1 of 1: diaminopimelate epimerase (EC 5.1.1.7). Genes: dapF (COMX_09156, W7DRX0)
  (2S,6S)-2,6-diaminopimelate = meso-2,6-diaminopimelate [RHEA:15393]

Sub-pathway: L-lysine from DL-2,6-diaminopimelate
Step 1 of 1: diaminopimelate decarboxylase (EC 4.1.1.20). Genes: lysA (COMX_04295, W7E1I0)
  meso-2,6-diaminopimelate + H(+) = L-lysine + CO2 [RHEA:15101]
